Siroheme biosynthesis in Aestuariibaculum marinum

Class: Porphyrin-containing compound metabolism. Proteins placed by automatic annotation (unreviewed entries).

Sub-pathway: sirohydrochlorin from precorrin-2
Step 1 of 1: precorrin-2 dehydrogenase (EC 1.3.1.76). Genes: ICJ85_11610 (A0A8J6QBX6)
  precorrin-2 + NAD(+) = sirohydrochlorin + NADH + 2 H(+) [RHEA:15613]
